A KEGG organism pathway
Organism: Candidatus Nitrotoga arctica (Prokaryotes > Bacteria > Betaproteobacteria > Nitrotoga)
The steps and any description are KEGG's general ones. This genome's genes are matched to them by orthology.

## Reaction sequence 1
(1) L-Glutamate => N-Acetyl-L-glutamate. Acetyl-CoA + L-Glutamate <=> CoA + N-Acetyl-L-glutamate (R00259, EC 2.3.1.1). Catalysed by glutamate N-acetyltransferase / amino-acid N-acetyltransferase: argJ (NTG6680_0142); amino-acid N-acetyltransferase: argA (NTG6680_3101).
(2) N-Acetyl-L-glutamate => N-Acetyl-L-glutamate 5-phosphate. ATP + N-Acetyl-L-glutamate <=> ADP + N-Acetyl-L-glutamate 5-phosphate (R02649, EC 2.7.2.8). Catalysed by acetylglutamate kinase: argB (NTG6680_2327).
(3) N-Acetyl-L-glutamate 5-phosphate => N-Acetyl-L-glutamate 5-semialdehyde. N-Acetyl-L-glutamate 5-semialdehyde + Orthophosphate + NADP+ <=> N-Acetyl-L-glutamate 5-phosphate + NADPH + H+ (R03443, EC 1.2.1.38). Catalysed by N-acetyl-gamma-glutamyl-phosphate reductase: argC (NTG6680_0944).
(4) N-Acetyl-L-glutamate 5-semialdehyde => N-Acetylornithine. N-Acetylornithine + 2-Oxoglutarate <=> N-Acetyl-L-glutamate 5-semialdehyde + L-Glutamate (R02283, EC 2.6.1.11). Catalysed by acetylornithine/N-succinyldiaminopimelate aminotransferase: argD (NTG6680_2809).
(5) N-Acetylornithine <=> L-Ornithine. N-Acetylornithine + L-Glutamate <=> L-Ornithine + N-Acetyl-L-glutamate (R02282, EC 2.3.1.35). Catalysed by glutamate N-acetyltransferase / amino-acid N-acetyltransferase: argJ.

## Reaction sequence 2
(1) Carbamoyl phosphate + L-Ornithine => L-Citrulline. Carbamoyl phosphate + L-Ornithine <=> Orthophosphate + L-Citrulline (R01398, EC 2.1.3.3). Catalysed by ornithine carbamoyltransferase: argF (NTG6680_2810).
(2) L-Citrulline + L-Aspartate => N-(L-Arginino)succinate. ATP + L-Citrulline + L-Aspartate <=> AMP + Diphosphate + N-(L-Arginino)succinate (R01954, EC 6.3.4.5). Catalysed by argininosuccinate synthase: argG (NTG6680_2811).
(3) N-(L-Arginino)succinate => L-Arginine + Fumarate. N-(L-Arginino)succinate <=> Fumarate + L-Arginine (R01086, EC 4.3.2.1). Catalysed by argininosuccinate lyase: argH (NTG6680_2978).

## Further reactions
L-Glutamine => Carbamoyl phosphate. 2 ATP + L-Glutamine + HCO3- + H2O <=> 2 ADP + Orthophosphate + L-Glutamate + Carbamoyl phosphate (R00575, EC 6.3.5.5). Catalysed by carbamoyl-phosphate synthase large subunit: carB (NTG6680_2481); carbamoyl-phosphate synthase small subunit: carA (NTG6680_2482).
L-Glutamine => Ammonia. L-Glutamine + H2O <=> L-Glutamate + Ammonia (R00256, EC 6.3.5.5). Catalysed by carbamoyl-phosphate synthase large subunit: carB; carbamoyl-phosphate synthase small subunit: carA.
Urea-1-carboxylate => CO2. Urea-1-carboxylate + H2O <=> 2 CO2 + 2 Ammonia (R00005, EC 3.5.1.54). Catalysed by allophanate hydrolase: NTG6680_2752.
2-Oxoglutarate => L-Glutamate. L-Alanine + 2-Oxoglutarate <=> Pyruvate + L-Glutamate (R00258, EC 2.6.1.2). Catalysed by alanine-synthesizing transaminase: alaA (NTG6680_0371).
2-Oxoglutarate => L-Glutamate. L-Aspartate + 2-Oxoglutarate <=> Oxaloacetate + L-Glutamate (R00355, EC 2.6.1.1). Catalysed by aspartate aminotransferase: aatA (NTG6680_1884).

## Compounds on the reference map, across all species
CO2; Ammonia; L-Glutamate; 2-Oxoglutarate; L-Aspartate; L-Arginine; L-Glutamine; L-Ornithine; Urea; Fumarate; Carbamoyl phosphate; L-Citrulline; N-Acetylornithine; N-Acetyl-L-glutamate; Urea-1-carboxylate; N-Acetyl-L-glutamate 5-semialdehyde; N-(L-Arginino)succinate; N-Acetyl-L-glutamate 5-phosphate; N-Acetyl-L-citrulline; LysW-L-glutamate; LysW-L-glutamyl 5-phosphate; LysW-L-glutamate 5-semialdehyde; LysW-L-ornithine

Name of this pathway: Arginine biosynthesis - Candidatus Nitrotoga arctica
KEGG pathway narc00220
Class: Metabolism > Amino acid metabolism

## Modules complete in this genome
Ornithine biosynthesis, glutamate => ornithine (M00028)
Arginine biosynthesis, ornithine => arginine (M00844)

## Related pathways
Citrate cycle (TCA cycle); Pyrimidine metabolism; Alanine, aspartate and glutamate metabolism; Arginine and proline metabolism; D-Amino acid metabolism; Nitrogen metabolism
